EMBL GEMs Paenibacillus chitinolyticus NBRC 15660: Nucleotides and nucleic acids
Organism: Paenibacillus chitinolyticus NBRC 15660
11 reactions and 6 genes.
The model file names no subsystems; reactions are grouped by the subsystem or pathway that their identifiers have in BiGG, VMH, KEGG or MetaCyc, so a group may be only a fragment of its pathway.

1. 3  nucleotidase  3  AMP, EC 3.1.3.6
   H2O + 3'-AMP → Adenosine + Phosphate  (cytosol)
   Genes: WP_042231382.1

2. 3  nucleotidase  3  UMP, EC 3.1.3.6
   H2O + 3'-UMP → Phosphate + Uridine  (cytosol)
   Genes: WP_042231382.1

3. 3  nucleotidase  3  cMP, EC 3.1.3.6
   H2O + 3'-cmp → Cytidine + Phosphate  (cytosol)
   Genes: WP_042231382.1

4. 3  nucleotidase  guanosine 3  phosphate, EC 3.1.3.6
   H2O + 3'-GMP → Guanosine + Phosphate  (cytosol)
   Genes: WP_042231382.1

5. NAD kinase  GTP, EC 2.7.1.23
   GTP + NAD+ → GDP + H+ + NADP+  (cytosol)
   Genes: PC41400_RS25730 [WP_042233573_1]

6. NAD kinase  dATP, EC 2.7.1.23
   DATP + NAD+ → DADP + H+ + NADP+  (cytosol)
   Genes: PC41400_RS25730 [WP_042233573_1]

7. NAD kinase  dGTP, EC 2.7.1.23
   DGTP + NAD+ → DGDP + H+ + NADP+  (cytosol)
   Genes: PC41400_RS25730 [WP_042233573_1]

8. NAD kinase  dCTP, EC 2.7.1.23
   DCTP + NAD+ → DCDP + H+ + NADP+  (cytosol)
   Genes: PC41400_RS25730 [WP_042233573_1]

9. NAD kinase  dTTP, EC 2.7.1.23
   DTTP + NAD+ → DTDP + H+ + NADP+  (cytosol)
   Genes: PC41400_RS25730 [WP_042233573_1]

10. Phosphoribosylformylglycinamidine synthase, EC 6.3.5.3
   ATP + N2-Formyl-N1-(5-phospho-D-ribosyl)glycinamide + L-Glutamine + H2O → ADP + 2-(Formamido)-N1-(5-phospho-D-ribosyl)acetamidine + L-Glutamate + 2 H+ + Phosphate  (cytosol)
   Genes: purS [WP_009675257_1] and purL [WP_042234843_1] and purQ [WP_042234845_1]

11. Phosphoribosylaminoimidazole synthetase, EC 6.3.3.1
   ATP + 2-(Formamido)-N1-(5-phospho-D-ribosyl)acetamidine → ADP + 5-amino-1-(5-phospho-D-ribosyl)imidazole + H+ + Phosphate  (cytosol)
   Genes: purM [WP_042234840_1]

Genes: WP_042231382.1, PC41400_RS25730, purM, purS, purL, purQ